Riboflavin biosynthesis in Diaphorobacter ruginosibacter

Class: Cofactor biosynthesis. Proteins placed by automatic annotation (unreviewed entries).

Sub-pathway: 2-hydroxy-3-oxobutyl phosphate from D-ribulose 5-phosphate
Step 1 of 1: 3,4-dihydroxy-2-butanone-4-phosphate synthase (EC 4.1.99.12). Genes: ribB (H9K76_07465, A0A7G9RSS7)
  D-ribulose 5-phosphate = (2S)-2-hydroxy-3-oxobutyl phosphate + formate + H(+) [RHEA:18457]

Sub-pathway: 5-amino-6-(D-ribitylamino)uracil from GTP
Step 2 of 4: diaminohydroxyphosphoribosylaminopyrimidine deaminase (EC 3.5.4.26); 5-amino-6-(5-phosphoribosylamino)uracil reductase (EC 1.1.1.193). Genes: ribD (H9K76_23155, A0A7G9RW28)
  2,5-diamino-6-hydroxy-4-(5-phosphoribosylamino)-pyrimidine + H2O + H(+) = 5-amino-6-(5-phospho-D-ribosylamino)uracil + NH4(+) [RHEA:21868]
  5-amino-6-(5-phospho-D-ribitylamino)uracil + NADP(+) = 5-amino-6-(5-phospho-D-ribosylamino)uracil + NADPH + H(+) [RHEA:17845]

Sub-pathway: riboflavin from 2-hydroxy-3-oxobutyl phosphate and 5-amino-6-(D-ribitylamino)uracil
Step 1 of 2: 6,7-dimethyl-8-ribityllumazine synthase (EC 2.5.1.78). Genes: ribH (H9K76_04280, A0A7G9RR65), ribH (H9K76_07460, A0A7G9RSS6)
  (2S)-2-hydroxy-3-oxobutyl phosphate + 5-amino-6-(D-ribitylamino)uracil = 6,7-dimethyl-8-(1-D-ribityl)lumazine + phosphate + 2 H2O + H(+) [RHEA:26152]
